Archaeal ribosomal proteins in Pseudoclostridium thermosuccinogenes DSM 5807

Genome GCF_002896855.1 (Clostridia); 2 of 33 orthologous groups present.

- Rpl7Ae, Ribosomal protein L7Ae (RNA K-turn-binding protein) (COG1358): CDO33_RS06000 (WP_103080227.1, 108 aa), CDO33_RS15630 (WP_103080999.1, 80 aa)
- RPL14A, Ribosomal protein L14E/L6E/L27E (COG2163): CDO33_RS17785 (WP_103082550.1, 91 aa)
Not found in this genome: RPP1A (COG2058), RPL13 (COG4352), RPL15A (COG1632), RPL18A (COG1727), RPL19A (COG2147), RPL20A (COG2157), RPL21A (COG2139), RPL24A (COG2075), RPL30E (COG1911), RPL31A (COG2097), Rpl32e (COG1717), RPL34A (COG2174), Rpl35A (COG2451), RPL43A (COG1997), RPL37A (COG2126), RPL39 (COG2167), RPL40A (COG1552), RPL42A (COG1631), RPS3A (COG1890), RPS4A (COG1471), RPS6A (COG2125), RPS8A (COG2007), RPS17A (COG1383), RPS19A (COG2238), RPS24A (COG2004), RPS25 (COG4901), RPS26B (COG4830), RPS27ae (COG1998), RPS27A (COG2051), RPS28A (COG2053), RPS30 (COG4919)
